One subsystem of EMBL GEMs Robiginitomaculum antarcticum DSM 21748, a genome-scale metabolic model of Robiginitomaculum antarcticum DSM 21748: 11 reactions and 9 genes.
The model file names no subsystems; reactions are grouped by the subsystem or pathway that their identifiers have in BiGG, VMH, KEGG or MetaCyc, so a group may be only a fragment of its pathway.

1. 3-deoxy -D-manno-octulosonic -acid 8-phosphate synthase, EC 2.5.1.55
   D-Arabinose 5-phosphate + H2O + Phosphoenolpyruvate => 3-Deoxy-D-manno-octulosonate 8-phosphate + Phosphate  (cytosol)
   Genes: WP_017930436.1

2. 3-deoxy-manno-octulosonate-8-phosphatase, EC 3.1.3.45
   H2O + 3-Deoxy-D-manno-octulosonate 8-phosphate => 3-Deoxy-D-manno-2-octulosonate + Phosphate  (cytosol)

3. 3-deoxy-manno-octulosonate cytidylyltransferase, EC 2.7.7.38
   CTP + 3-Deoxy-D-manno-2-octulosonate => CMP-3-deoxy-D-manno-octulosonate + Diphosphate  (cytosol)
   Genes: WP_017931294.1

4. 3-deoxy-D-manno-octulosonic acid transferase, EC 2.4.99.12
   CMP-3-deoxy-D-manno-octulosonate + 2,3,2'3'-Tetrakis(beta-hydroxymyristoyl)-D-glucosaminyl-1,6-beta-D-glucosamine 1,4'-bisphosphate => CMP + H+ + KDO-lipid IV(A)  (cytosol)
   Genes: WP_017931392.1

5. 3-deoxy-D-manno-octulosonic acid transferase, EC 2.4.99.13
   CMP-3-deoxy-D-manno-octulosonate + KDO-lipid IV(A) => CMP + H+ + KDO(2)-lipid IV(A)  (cytosol)
   Genes: WP_017931392.1

6. UDP-N-acetylglucosamine acyltransferase, EC 2.3.1.129
   (R)-3-Hydroxytetradecanoyl-[acyl-carrier protein] + UDP-N-acetyl-D-glucosamine <=> Acyl carrier protein + UDP-3-O-(3-hydroxytetradecanoyl)-N-acetylglucosamine  (cytosol)
   Genes: WP_017930591.1 or (WP_017930340.1 and WP_017930591.1)

7. UDP-3-O-acetylglucosamine deacetylase, EC 3.5.1.108
   H2O + UDP-3-O-(3-hydroxytetradecanoyl)-N-acetylglucosamine => Acetate + UDP-3-O-(3-hydroxytetradecanoyl)-D-glucosamine  (cytosol)
   Genes: WP_017930969.1

8. UDP-3-O-(3-hydroxymyristoyl)glucosamine acyltransferase, EC 2.3.1.191
   (R)-3-Hydroxytetradecanoyl-[acyl-carrier protein] + UDP-3-O-(3-hydroxytetradecanoyl)-D-glucosamine => Acyl carrier protein + H+ + UDP-2,3-bis(3-hydroxytetradecanoyl)glucosamine  (cytosol)
   Genes: WP_017930593.1

9. Lipid A disaccaride synthase, EC 2.4.1.182
   2,3-Bis(3-hydroxytetradecanoyl)-beta-D-glucosaminyl 1-phosphate + UDP-2,3-bis(3-hydroxytetradecanoyl)glucosamine => H+ + Lipid A Disaccharide + UDP  (cytosol)
   Genes: WP_017930589.1

10. Tetraacyldisaccharide 4'kinase, EC 2.7.1.130
   ATP + Lipid A Disaccharide => ADP + H+ + 2,3,2'3'-Tetrakis(beta-hydroxymyristoyl)-D-glucosaminyl-1,6-beta-D-glucosamine 1,4'-bisphosphate  (cytosol)
   Genes: WP_017931393.1

11. UDP-sugar hydrolase, EC 3.6.1.54
   H2O + UDP-2,3-bis(3-hydroxytetradecanoyl)glucosamine => 2 H+ + 2,3-Bis(3-hydroxytetradecanoyl)-beta-D-glucosaminyl 1-phosphate + UMP  (cytosol)

Subsystem: Lipopolysaccharide Biosynthesis / Recycling